Biotin biosynthesis in Sediminispirochaeta smaragdinae DSM 11293

Genome GCF_000143985.1 (Spirochaetota); 4 of 8 orthologous groups present.

- UbiE, Ubiquinone/menaquinone biosynthesis C-methylase UbiE/MenG (COG2226): SPIRS_RS03880 (WP_013253367.1, 187 aa), SPIRS_RS06935 (WP_013253964.1, 249 aa), SPIRS_RS15255 (WP_013255582.1, 219 aa), SPIRS_RS15785 (WP_013255686.1, 251 aa), SPIRS_RS19800 (WP_245537634.1, 254 aa)
- BioF, 7-keto-8-aminopelargonate synthetase (COG0156; EC 2.3.1.47): SPIRS_RS13910 (WP_013255321.1, 407 aa)
  6-carboxyhexanoyl-[ACP] + L-alanine + H(+) = (8S)-8-amino-7-oxononanoate + holo-[ACP] + CO2
- BioB, Biotin synthase (COG0502; EC 2.8.1.6): SPIRS_RS14990 (WP_013255529.1, 383 aa), SPIRS_RS17510 (WP_013256017.1, 361 aa)
  (4R,5S)-dethiobiotin + (sulfur carrier)-SH + 2 reduced [2Fe-2S]-[ferredoxin] + 2 S-adenosyl-L-methionine = (sulfur carrier)-H + biotin + 2 5'-deoxyadenosine + 2 L-methionine + 2 oxidized [2Fe-2S]-[ferredoxin]
- BirA2, Biotin-protein ligase (COG0340; EC 6.3.4.15): SPIRS_RS07155 (WP_013254008.1, 312 aa), SPIRS_RS16370 (WP_013255799.1, 266 aa)
  biotin + L-lysyl-[protein] + ATP = N(6)-biotinyl-L-lysyl-[protein] + AMP + diphosphate + H(+)
Not found in this genome: CypX (COG2124), BioW (COG1424), BioA (COG0161), BioD (COG0132)
